Purine nucleoside salvage in Candidatus Methylospira mobilis

Class: Purine metabolism. Proteins placed by automatic annotation (unreviewed entries).

Member: S-methyl-5'-thioinosine phosphorylase (EC 2.4.2.44). Genes: F6R98_13905 (A0A5Q0BN90)
  S-methyl-5'-thioinosine + phosphate = 5-(methylsulfanyl)-alpha-D-ribose 1-phosphate + hypoxanthine [RHEA:30643]
